L-threonine biosynthesis in Moorella mulderi DSM 14980

Class: Amino-acid biosynthesis. Proteins placed by automatic annotation (unreviewed entries).

Sub-pathway: L-threonine from L-aspartate
Step 1 of 5: aspartate kinase (EC 2.7.2.4). Genes: MOMUL_17690 (A0A151AX13), lysC (MOMUL_08390, A0A151AZI6)
  L-aspartate + ATP = 4-phospho-L-aspartate + ADP [RHEA:23776]
Step 2 of 5: aspartate-semialdehyde dehydrogenase (EC 1.2.1.11). Genes: asd (MOMUL_17680, A0A151AXB8)
  L-aspartate 4-semialdehyde + phosphate + NADP(+) = 4-phospho-L-aspartate + NADPH + H(+) [RHEA:24284]
Step 3 of 5: homoserine dehydrogenase (EC 1.1.1.3). Genes: hom (MOMUL_08360, A0A151AZI3)
  L-homoserine + NADP(+) = L-aspartate 4-semialdehyde + NADPH + H(+) [RHEA:15761]
Step 4 of 5: homoserine kinase (EC 2.7.1.39). Genes: thrB (MOMUL_08380, A0A151AZR6)
  L-homoserine + ATP = O-phospho-L-homoserine + ADP + H(+) [RHEA:13985]
Step 5 of 5: threonine synthase (EC 4.2.3.1). Genes: thrC_2 (MOMUL_18330, A0A151AWG2), thrC_1 (MOMUL_08370, A0A151AZH3)
  O-phospho-L-homoserine + H2O = L-threonine + phosphate [RHEA:10840]
